FMN biosynthesis in Mariprofundus erugo

Class: Cofactor biosynthesis. Proteins placed by automatic annotation (unreviewed entries).

Sub-pathway: FMN from riboflavin (ATP route)
Step 1 of 1: riboflavin kinase (EC 2.7.1.26); FAD synthase (EC 2.7.7.2). Genes: FEF65_10265 (A0A5R9GIK2)
  riboflavin + ATP = FMN + ADP + H(+) [RHEA:14357]
  FMN + ATP + H(+) = FAD + diphosphate [RHEA:17237]
